Organism: Streptomyces griseofuscus. Proteins placed by automatic annotation (unreviewed entries).

Member: aldose 1-epimerase (EC 5.1.3.3). Genes: CQW44_03020 (A0A426SFB9)
  alpha-D-glucose = beta-D-glucose [RHEA:10264]

Pathway: hexose metabolism (carbohydrate metabolism) in Streptomyces griseofuscus.
